Heme A biosynthesis in Seonamhaeicola sediminis

Class: Porphyrin-containing compound metabolism. Proteins placed by automatic annotation (unreviewed entries).

Sub-pathway: heme A from heme O
Step 1 of 1: heme a synthase (EC 1.17.99.9). Genes: ctaA (E1J38_007370, A0A562YDG1)
  Fe(II)-heme o + 2 A + H2O = Fe(II)-heme a + 2 AH2 [RHEA:63388]
